Target: Ap5s1
Organism: Mus musculus (translated from human by orthology)
Identifier: A2ANC6

Regulation collected from pathway and interaction resources:
1. Ar (Androgen receptor) regulates transcription of Ap5s1 [HTRIdb; PMID 20610535]
2. Foxp3 (Forkhead box protein P3) regulates transcription of Ap5s1 [HTRIdb; PMID 20554955]